DTDP-L-rhamnose biosynthesis in Antarcticimicrobium sediminis

Class: Carbohydrate biosynthesis. Proteins placed by automatic annotation (unreviewed entries).

Member: dTDP-4-dehydrorhamnose 3,5-epimerase (EC 5.1.3.13). Genes: rfbC (E1B25_20075, A0A4R5EIE1), rfbC (E1B25_20920, A0A4V6PG34)
  dTDP-4-dehydro-6-deoxy-alpha-D-glucose = dTDP-4-dehydro-beta-L-rhamnose [RHEA:16969]
Member: dTDP-4-dehydrorhamnose reductase (EC 1.1.1.133). Genes: rfbD (E1B25_21790, A0A4R5EF38), rfbD (E1B25_20065, A0A4R5EIQ2)
  dTDP-beta-L-rhamnose + NADP(+) = dTDP-4-dehydro-beta-L-rhamnose + NADPH + H(+) [RHEA:21796]
